Phytoene biosynthesis in Streptomyces spectabilis

Class: Carotenoid biosynthesis. Proteins placed by automatic annotation (unreviewed entries).

Other members. Genes: FHS40_006338 (A0A7W8AZB0)
